A KEGG organism pathway
Organism: Mucilaginibacter sabulilitoris (Prokaryotes > Bacteria > Bacteroidota > Mucilaginibacter)
Projected from a reference pathway through KEGG orthologs, so not all of it need apply to this organism.

Reaction sequence 1
1) L-Glutamate => L-Glutamyl 5-phosphate. ATP + L-Glutamate <=> ADP + L-Glutamyl 5-phosphate (R00239, EC 2.7.2.11). Catalysed by glutamate 5-kinase: proB (SNE25_17465).
2) L-Glutamyl 5-phosphate => L-Glutamate 5-semialdehyde. L-Glutamate 5-semialdehyde + Orthophosphate + NADP+ <=> L-Glutamyl 5-phosphate + NADPH + H+ (R03313, EC 1.2.1.41). Catalysed by glutamate-5-semialdehyde dehydrogenase: SNE25_17460.
3) L-Glutamate 5-semialdehyde <=> (S)-1-Pyrroline-5-carboxylate. L-Glutamate 5-semialdehyde <=> (S)-1-Pyrroline-5-carboxylate + H2O (R03314). Non-enzymatic.
4) (S)-1-Pyrroline-5-carboxylate <=> L-Proline. L-Proline + NADP+ <=> (S)-1-Pyrroline-5-carboxylate + NADPH + H+ (R01251, EC 1.5.1.2). Catalysed by pyrroline-5-carboxylate reductase: proC (SNE25_16765).

Reaction sequence 2
1) L-Proline => (S)-1-Pyrroline-5-carboxylate. L-Proline + Quinone <=> (S)-1-Pyrroline-5-carboxylate + Hydroquinone (R01253, EC 1.5.5.2). Catalysed by proline dehydrogenase: SNE25_20795.
2) (S)-1-Pyrroline-5-carboxylate <=> L-Glutamate 5-semialdehyde. L-Glutamate 5-semialdehyde <=> (S)-1-Pyrroline-5-carboxylate + H2O (R03314). Non-enzymatic.
3) L-Glutamate 5-semialdehyde => L-Glutamate. L-Glutamate 5-semialdehyde + NADP+ + H2O <=> L-Glutamate + NADPH + H+ (R13148, EC 1.2.1.88). Catalysed by 1-pyrroline-5-carboxylate dehydrogenase: pruA (SNE25_28675).

Further reactions
  L-Arginine => Agmatine. L-Arginine <=> Agmatine + CO2 (R00566, EC 4.1.1.19). Catalysed by arginine decarboxylase: SNE25_15135.
  N-Acetylputrescine => N4-Acetylaminobutanal. N-Acetylputrescine + H2O + Oxygen <=> N4-Acetylaminobutanal + Ammonia + Hydrogen peroxide (R04025, EC 1.4.3.4). Catalysed by monoamine oxidase: SNE25_14460.
  (S)-1-Pyrroline-5-carboxylate <=> L-Proline. L-Proline + NAD+ <=> (S)-1-Pyrroline-5-carboxylate + NADH + H+ (R01248, EC 1.5.1.2). Catalysed by pyrroline-5-carboxylate reductase: proC.
  4-Guanidinobutanamide => 4-Guanidinobutanoate. 4-Guanidinobutanamide + H2O <=> 4-Guanidinobutanoate + Ammonia (R03180, EC 3.5.1.4). Catalysed by amidase: SNE25_25220.
  Agmatine => N-Carbamoylputrescine. Agmatine + H2O <=> N-Carbamoylputrescine + Ammonia (R01416, EC 3.5.3.12). Catalysed by agmatine deiminase: SNE25_10520.
  N-Carbamoylputrescine => Putrescine. N-Carbamoylputrescine + H2O <=> Putrescine + CO2 + Ammonia (R01152, EC 3.5.1.53). Catalysed by N-carbamoylputrescine amidase: SNE25_10525.
  Creatinine <=> Creatine. Creatinine + H2O <=> Creatine (R01884, EC 3.5.2.10). Catalysed by creatinine amidohydrolase: SNE25_26870.
  L-Glutamate 5-semialdehyde => L-Glutamate. L-Glutamate 5-semialdehyde + NAD+ + H2O <=> L-Glutamate + NADH + H+ (R00245, EC 1.2.1.88). Catalysed by 1-pyrroline-5-carboxylate dehydrogenase: pruA.
  (S)-1-Pyrroline-5-carboxylate => L-Glutamate. (S)-1-Pyrroline-5-carboxylate + NAD+ + 2 H2O <=> L-Glutamate + NADH + H+ (R00707, EC 1.2.1.88). Catalysed by 1-pyrroline-5-carboxylate dehydrogenase: pruA.
  L-1-Pyrroline-3-hydroxy-5-carboxylate => Hydroxyproline. Hydroxyproline + NAD+ <=> L-1-Pyrroline-3-hydroxy-5-carboxylate + NADH + H+ (R03291, EC 1.5.1.2). Catalysed by pyrroline-5-carboxylate reductase: proC.
  L-1-Pyrroline-3-hydroxy-5-carboxylate => Hydroxyproline. Hydroxyproline + NADP+ <=> L-1-Pyrroline-3-hydroxy-5-carboxylate + NADPH + H+ (R03293, EC 1.5.1.2). Catalysed by pyrroline-5-carboxylate reductase: proC.
  L-4-Hydroxyglutamate semialdehyde => L-erythro-4-Hydroxyglutamate. L-erythro-4-Hydroxyglutamate + NADH + H+ <=> L-4-Hydroxyglutamate semialdehyde + NAD+ + H2O (R05051, EC 1.2.1.88). Catalysed by 1-pyrroline-5-carboxylate dehydrogenase: pruA.
  L-erythro-4-Hydroxyglutamate => (4R)-4-Hydroxy-2-oxoglutarate. L-erythro-4-Hydroxyglutamate + 2-Oxoglutarate <=> (4R)-4-Hydroxy-2-oxoglutarate + L-Glutamate (R05052, EC 2.6.1.1). Catalysed by aspartate aminotransferase: SNE25_03315, SNE25_20870, SNE25_25105.
  L-1-Pyrroline-3-hydroxy-5-carboxylate => L-erythro-4-Hydroxyglutamate. L-1-Pyrroline-3-hydroxy-5-carboxylate + NAD+ + 2 H2O <=> L-erythro-4-Hydroxyglutamate + NADH + H+ (R04444, EC 1.2.1.88). Catalysed by 1-pyrroline-5-carboxylate dehydrogenase: pruA.
  L-1-Pyrroline-3-hydroxy-5-carboxylate => L-erythro-4-Hydroxyglutamate. L-1-Pyrroline-3-hydroxy-5-carboxylate + NADP+ + 2 H2O <=> L-erythro-4-Hydroxyglutamate + NADPH + H+ (R04445, EC 1.2.1.88). Catalysed by 1-pyrroline-5-carboxylate dehydrogenase: pruA.
  Peptide => L-Proline. Peptide + H2O <=> L-Proline + Peptide (R00135, EC 3.4.11.5). Catalysed by proline iminopeptidase: SNE25_17980, SNE25_27490.

Compounds on the reference map, across all species
Peptide; S-Adenosyl-L-methionine; Pyruvate; L-Glutamate; Glyoxylate; L-Arginine; L-Ornithine; Urea; Putrescine; L-Proline; Agmatine; Sarcosine; p-Coumaroyl-CoA; Creatine; Spermidine; 4-Aminobutanoate; Feruloyl-CoA; 5-Aminopentanoate; N-Carbamoylputrescine; L-Aspartate 4-semialdehyde; Nitric oxide; 4-Aminobutyraldehyde; Guanidinoacetate; Spermine; D-Proline; Creatinine; Homocarnosine; 1,3-Diaminopropane; 4-Guanidinobutanoate; N-Carbamoylsarcosine; 5-Amino-2-oxopentanoic acid; S-Adenosylmethioninamine; Hydroxyproline; L-Glutamate 5-semialdehyde; N-Acetyl-L-glutamate 5-semialdehyde; Nopaline; Phosphocreatine; N-Methylhydantoin; 4-Guanidinobutanal; N-Acetylputrescine; 4-Acetamidobutanoate; 4-Guanidinobutanamide; Phosphoguanidinoacetate; L-Glutamyl 5-phosphate; N2-Succinyl-L-arginine; Norspermidine; N2-Succinyl-L-ornithine; 1-Pyrroline-2-carboxylate; 5-Guanidino-2-oxopentanoate; (S)-1-Pyrroline-5-carboxylate; Octopine; L-1-Pyrroline-3-hydroxy-5-carboxylate; trans-3-Hydroxy-L-proline; N-Succinyl-L-glutamate; N-Succinyl-L-glutamate 5-semialdehyde; N(omega)-Hydroxyarginine; N4-Acetylaminobutanal; L-4-Hydroxyglutamate semialdehyde; L-Arginine phosphate; (4R)-4-Hydroxy-2-oxoglutarate; L-erythro-4-Hydroxyglutamate; Feruloylputrescine; gamma-L-Glutamylputrescine; gamma-Glutamyl-gamma-aminobutyraldehyde; 4-(L-gamma-Glutamylamino)butanoate; Carboxyspermidine; Carboxynorspermidine; p-Coumaroylputrescine; cis-3-Hydroxy-L-proline; N1-(3-Aminopropyl)agmatine; N1-[(S)-3-amino-3-carboxypropyl]agmatine

Name of this pathway: Arginine and proline metabolism - Mucilaginibacter sabulilitoris
KEGG pathway msab00330
Class: Metabolism > Amino acid metabolism

Modules complete in this genome
  Proline biosynthesis, glutamate => proline (M00015)
  Proline degradation, proline => glutamate (M00970)

Related pathways
  Citrate cycle (TCA cycle); Arginine biosynthesis; Alanine, aspartate and glutamate metabolism; Glycine, serine and threonine metabolism; Cysteine and methionine metabolism; Lysine degradation; beta-Alanine metabolism; D-Amino acid metabolism; Glutathione metabolism; Glyoxylate and dicarboxylate metabolism; Butanoate metabolism; Pantothenate and CoA biosynthesis
